DNA replication in Aestuariibaculum sediminum

Class: Genetic information processing. Proteins placed by automatic annotation (unreviewed entries).

Member: ribonucleoside-diphosphate reductase (EC 1.17.4.1). Genes: ICJ83_05005 (A0A8J6QA26)
  a 2'-deoxyribonucleoside 5'-diphosphate + [thioredoxin]-disulfide + H2O = a ribonucleoside 5'-diphosphate + [thioredoxin]-dithiol [RHEA:23252]
Other members. Genes: ICJ83_05000 (A0A8J6Q780)
